L-phenylalanine biosynthesis in Klebsormidium nitens

Class: Amino-acid biosynthesis. Proteins placed by automatic annotation (unreviewed entries).

Sub-pathway: L-phenylalanine from L-arogenate
Step 1 of 1: arogenate dehydratase (EC 4.2.1.91). Genes: KFL_004560070 (A0A1Y1IJ61)
  L-arogenate + H(+) = L-phenylalanine + CO2 + H2O [RHEA:12536]
